Pentose phosphate pathway - Salinibacterium sp. dk2585
KEGG pathway sald00030
Organism: Salinibacterium sp. dk2585 (Prokaryotes > Bacteria > Actinomycetota > Salinibacterium)
Genes are placed on KEGG's reference pathway by orthology. The organism may not use every step.
Class: Metabolism > Carbohydrate metabolism

[Pentose phosphate pathway (Pentose phosphate cycle) (module M00004, complete in this genome)]
1. beta-D-Glucose 6-phosphate => D-Glucono-1,5-lactone 6-phosphate. beta-D-Glucose 6-phosphate + NADP+ <=> D-Glucono-1,5-lactone 6-phosphate + NADPH + H+ (R02736, EC 1.1.1.363, 1.1.1.49). Catalysed by glucose-6-phosphate 1-dehydrogenase: FVA74_06275, FVA74_04655. Alternatively: beta-D-Glucose 6-phosphate + NAD+ <=> D-Glucono-1,5-lactone 6-phosphate + NADH + H+ (R10907, EC 1.1.1.363). Catalysed by glucose-6-phosphate 1-dehydrogenase: FVA74_06275, FVA74_04655.
2. D-Glucono-1,5-lactone 6-phosphate => 6-Phospho-D-gluconate. D-Glucono-1,5-lactone 6-phosphate + H2O <=> 6-Phospho-D-gluconate (R02035, EC 3.1.1.31). Catalysed by 6-phosphogluconolactonase: pgl (FVA74_06285).
3. 6-Phospho-D-gluconate => D-Ribulose 5-phosphate. 6-Phospho-D-gluconate + NADP+ <=> D-Ribulose 5-phosphate + CO2 + NADPH + H+ (R01528, EC 1.1.1.44). Catalysed by 6-phosphogluconate dehydrogenase: gndA (FVA74_10550). Alternatively: 6-Phospho-D-gluconate + NAD+ <=> D-Ribulose 5-phosphate + CO2 + NADH + H+ (R10221, EC 1.1.1.343). Catalysed by 6-phosphogluconate dehydrogenase: gndA.
4. D-Ribulose 5-phosphate <=> D-Xylulose 5-phosphate (R01529, EC 5.1.3.1). Catalysed by ribulose-phosphate 3-epimerase: rpe (FVA74_06470).
5. From the product of step 3: D-Ribulose 5-phosphate <=> D-Ribose 5-phosphate. D-Ribose 5-phosphate <=> D-Ribulose 5-phosphate (R01056, EC 5.3.1.6). Catalysed by ribose 5-phosphate isomerase B: FVA74_07735.
6. D-Ribose 5-phosphate + D-Xylulose 5-phosphate <=> Sedoheptulose 7-phosphate + D-Glyceraldehyde 3-phosphate. Sedoheptulose 7-phosphate + D-Glyceraldehyde 3-phosphate <=> D-Ribose 5-phosphate + D-Xylulose 5-phosphate (R01641, EC 2.2.1.1). Catalysed by transketolase: FVA74_06260.
7. Sedoheptulose 7-phosphate + D-Glyceraldehyde 3-phosphate <=> D-Erythrose 4-phosphate + D-Fructose 6-phosphate (R08575, EC 2.2.1.2). Catalysed by transaldolase: tal (FVA74_06265).
8. D-Erythrose 4-phosphate + D-Xylulose 5-phosphate <=> D-Fructose 6-phosphate + D-Glyceraldehyde 3-phosphate. D-Fructose 6-phosphate + D-Glyceraldehyde 3-phosphate <=> D-Erythrose 4-phosphate + D-Xylulose 5-phosphate (R01067, EC 2.2.1.1). Catalysed by transketolase: FVA74_06260.
9. D-Fructose 6-phosphate <=> alpha-D-Glucose 6-phosphate. alpha-D-Glucose 6-phosphate <=> D-Fructose 6-phosphate (R13199, EC 5.3.1.9). Catalysed by glucose-6-phosphate isomerase: FVA74_06270.
10. alpha-D-Glucose 6-phosphate <=> beta-D-Glucose 6-phosphate (R02739, EC 5.3.1.9). Catalysed by glucose-6-phosphate isomerase: FVA74_06270.

[Formaldehyde assimilation, ribulose monophosphate pathway (module M00345, partly present)]
1. D-Ribulose 5-phosphate + Formaldehyde <=> D-arabino-Hex-3-ulose 6-phosphate. Reaction R05338. No gene is listed for this step.
2. D-arabino-Hex-3-ulose 6-phosphate <=> D-Fructose 6-phosphate. Reaction R05339. No gene is listed for this step.
3. D-Fructose 6-phosphate => D-Fructose 1,6-bisphosphate. ATP + D-Fructose 6-phosphate <=> ADP + D-Fructose 1,6-bisphosphate (R00756, EC 2.7.1.11). Catalysed by ATP-dependent phosphofructokinase / diphosphate-dependent phosphofructokinase: FVA74_13245.
4. D-Fructose 1,6-bisphosphate <=> D-Glyceraldehyde 3-phosphate. D-Fructose 1,6-bisphosphate <=> Glycerone phosphate + D-Glyceraldehyde 3-phosphate (R01068, EC 4.1.2.13). Catalysed by fructose-bisphosphate aldolase, class II: fbaA (FVA74_10315).

[Further reactions]
D-Ribose 5-phosphate <=> 5-Phospho-alpha-D-ribose 1-diphosphate. ATP + D-Ribose 5-phosphate <=> AMP + 5-Phospho-alpha-D-ribose 1-diphosphate (R01049, EC 2.7.6.1). Catalysed by ribose-phosphate pyrophosphokinase: FVA74_10570.
D-Fructose 6-phosphate <=> D-Fructose 1,6-bisphosphate. Diphosphate + D-Fructose 6-phosphate <=> Orthophosphate + D-Fructose 1,6-bisphosphate (R00764, EC 2.7.1.90). Catalysed by ATP-dependent phosphofructokinase / diphosphate-dependent phosphofructokinase: FVA74_13245.
D-Fructose 1,6-bisphosphate => D-Fructose 6-phosphate. D-Fructose 1,6-bisphosphate + H2O <=> D-Fructose 6-phosphate + Orthophosphate (R00762, EC 3.1.3.11). Catalysed by fructose-1,6-bisphosphatase II: glpX (FVA74_10310).
alpha-D-Glucose 6-phosphate <=> beta-D-Fructose 6-phosphate (R02740, EC 5.3.1.9). Catalysed by glucose-6-phosphate isomerase: FVA74_06270.
D-Gluconic acid => 6-Phospho-D-gluconate. ATP + D-Gluconic acid <=> ADP + 6-Phospho-D-gluconate (R01737, EC 2.7.1.12). Catalysed by gluconokinase: FVA74_10545.
D-Ribose <=> D-Ribose 5-phosphate. ATP + D-Ribose <=> ADP + D-Ribose 5-phosphate (R01051, EC 2.7.1.15). Catalysed by ribokinase: FVA74_11505, FVA74_00985.
alpha-D-Ribose 1-phosphate <=> D-Ribose 5-phosphate (R01057, EC 5.4.2.2). Catalysed by phosphoglucomutase: FVA74_13105.
2-Deoxy-D-ribose 5-phosphate <=> D-Glyceraldehyde 3-phosphate. 2-Deoxy-D-ribose 5-phosphate <=> D-Glyceraldehyde 3-phosphate + Acetaldehyde (R01066, EC 4.1.2.4). Catalysed by deoxyribose-phosphate aldolase: deoC (FVA74_09020).
Deoxyribose <=> 2-Deoxy-D-ribose 5-phosphate. 2-Deoxy-D-ribose 5-phosphate + ADP <=> Deoxyribose + ATP (R02750, EC 2.7.1.15). Catalysed by ribokinase: FVA74_11505, FVA74_00985.

[Modules complete in this genome]
Pentose phosphate pathway (Pentose phosphate cycle) (M00004)
PRPP biosynthesis, ribose-5P => PRPP (M00005)
Pentose phosphate pathway, oxidative phase, glucose-6P => ribulose-5P (M00006)
Pentose phosphate pathway, non-oxidative phase, fructose-6P => ribose-5P (M00007)
